Organism: Bifidobacterium commune. Proteins placed by automatic annotation (unreviewed entries).

Sub-pathway: L-valine from pyruvate
Step 1 of 4: acetolactate synthase (EC 2.2.1.6). Genes: GA0061077_1326 (A0A1C4H7D6), GA0061077_1325 (A0A1C4H7N3)
  2 pyruvate + H(+) = (2S)-2-acetolactate + CO2 [RHEA:25249]
Step 2 of 4: ketol-acid reductoisomerase (NADP(+)) (EC 1.1.1.86); ketol-acid reductoisomerase [NAD(P)(+)] (EC 1.1.1.383). Genes: ilvC (GA0061077_1204, A0A1C4H679)
  (2R)-2,3-dihydroxy-3-methylbutanoate + NADP(+) = (2S)-2-acetolactate + NADPH + H(+) [RHEA:22068]
  (2R,3R)-2,3-dihydroxy-3-methylpentanoate + NADP(+) = (S)-2-ethyl-2-hydroxy-3-oxobutanoate + NADPH + H(+) [RHEA:13493]
Step 3 of 4: dihydroxy-acid dehydratase (EC 4.2.1.9). Genes: ilvD (GA0061077_0296, A0A1C4H0Q2)
  (2R)-2,3-dihydroxy-3-methylbutanoate = 3-methyl-2-oxobutanoate + H2O [RHEA:24809]
  (2R,3R)-2,3-dihydroxy-3-methylpentanoate = (S)-3-methyl-2-oxopentanoate + H2O [RHEA:27694]
Step 4 of 4: branched-chain-amino-acid transaminase (EC 2.6.1.42). Genes: GA0061077_0514 (A0A1C4H267)
  L-leucine + 2-oxoglutarate = 4-methyl-2-oxopentanoate + L-glutamate [RHEA:18321]
  L-isoleucine + 2-oxoglutarate = (S)-3-methyl-2-oxopentanoate + L-glutamate [RHEA:24801]
  L-valine + 2-oxoglutarate = 3-methyl-2-oxobutanoate + L-glutamate [RHEA:24813]

Pathway: L-valine biosynthesis (amino-acid biosynthesis) in Bifidobacterium commune.
